# mRNA surveillance pathway - Rhinopithecus roxellana (golden snub-nosed monkey)
KEGG pathway rro03015
Organism: Rhinopithecus roxellana (golden snub-nosed monkey) (Eukaryotes > Animals > Mammals > Primates)
Derived from the reference map by orthology, which does not show that the pathway is active here.
Class: Genetic Information Processing > Translation

The mRNA surveillance pathway is a quality control mechanism that detects and degrades abnormal mRNAs. These pathways include nonsense-mediated mRNA decay (NMD), nonstop mRNA decay (NSD), and no-go decay (NGD). NMD is a mechanism that eliminates mRNAs containing premature translation-termination codons (PTCs). In vertebrates, PTCs trigger efficient NMD when located upstream of an exon junction complex (EJC). Upf3, together with Upf1 and Upf2, may signal the presence of the PTC to the 5'end of the transcript, resulting in decapping and rapid exonucleolytic digestion of the mRNA. In the NSD pathway, which targets mRNAs lacking termination codons, the ribosome is believed to translate through the 3' untranslated region and stall at the end of the poly(A) tail. NSD involves an eRF3-like protein, Ski7p, which is hypothesized to bind the empty A site of the ribosome and recruit the exosome to degrade the mRNA from the 3' end. NGD targets mRNAs with stalls in translation elongation for endonucleolytic cleavage in a process involving the Dom34 and Hbs1 proteins.

Interactions and regulation (reference wiring, genes placed by orthology):
- NCBP1 binds NCBP2/NCBP2L and UPF1.
- NUDT21 binds CPSF7/CPSF6.
- CLP1 binds PCF11.
- The complex of FIP1L1 + CPSF3 + CPSF2 + CPSF1 + CPSF4L/CPSF4 binds the complex of WDR33 + WDR82 + PPP1CC/PPP1CA/PPP1CB + SSU72.
- NXF1 group (NXF1, NXF3, 104664213 [NXF], 104657745 [NXF], 115898698 [NXF]) binds NXT2/NXT1.
- SYMPK binds the complex of CSTF1 + CSTF2/CSTF2T + CSTF3.
- MSI1/DAZAP1/MSI2 binds PABPC4 group (PABPC4, PABPC4L, PABPC3, PABPC1L, PABPC1, PABPC5, 104656172 [PABPC], 115898786 [PABPC]).
- ETF1 binds the complex of UPF1 + UPF2 + UPF3B/UPF3A.
- The complex of UPF1 + UPF2 + UPF3B/UPF3A binds GSPT1/GSPT2.
- GSPT1/GSPT2 binds PABPC4 group.
- 104667848 [SMG1] binds PPP2CA group (PPP2CA, PPP2CB, PPP2R1A, PPP2R1B, PPP2R2D, PPP2R2B, PPP2R2A, PPP2R2C, PPP2R3C, PPP2R3B, PPP2R3A, PPP2R5B, PPP2R5E, PPP2R5A, PPP2R5D, PPP2R5C, 115895932 [PPP2R3]) and SMG7.
- 104667848 [SMG1] activates UPF1 by phosphorylation and binding.
- SMG7 binds SMG5 and UPF1.
- SMG5 binds UPF1.
- PPP2CA group binds SMG5 and SMG6.
- SMG6 binds UPF1.
- HBS1L binds PELO.

Genes:
- NCBP1 (104657781): nuclear cap-binding protein subunit 1 isoform X2 [K12882]
- NCBP2 (104676372): nuclear cap-binding protein subunit 2 isoform X1 [K12883]
- NCBP2L (115898630): nuclear cap-binding protein subunit 2-like [K12883]
- UPF3B (104671541): regulator of nonsense transcripts 3B isoform X3 [K14328]
- UPF3A (104671360): LOW QUALITY PROTEIN: regulator of nonsense transcripts 3A [K14328]
- RBM8A (104671043): RNA-binding protein 8A isoform X1 [K12876]
- MAGOH (104669313): protein mago nashi homolog [K12877]
- 104659628: protein mago nashi homolog 2-like [K12877]
- MAGOHB (104668628): protein mago nashi homolog 2 [K12877]
- 115894574: protein mago nashi homolog 2 [K12877]
- CASC3 (104655111): protein CASC3 [K14323]
- EIF4A3 (104675243): eukaryotic initiation factor 4A-III [K13025; EC 5.6.2.7]
- SAP18 (104660778): histone deacetylase complex subunit SAP18 [K14324]
- PNN (104656928): pinin [K13114]
- ACIN1 (104674147): apoptotic chromatin condensation inducer in the nucleus isoform X1 [K12875]
- RNPS1 (104681573): RNA-binding protein with serine-rich domain 1 isoform X1 [K14325]
- ALYREF (104655016): THO complex subunit 4 [K12881]
- 104677854: ATP-dependent RNA helicase DDX19B isoform X1 [K18655; EC 5.6.2.7]
- 104677821: ATP-dependent RNA helicase DDX19A [K18655; EC 5.6.2.7]
- GLE1 (104660508): nucleoporin GLE1 isoform X1 [K18723]
- 104664213: nuclear RNA export factor 2-like [K14284]
- NXF1 (104679330): nuclear RNA export factor 1 [K14284]
- NXF3 (104678266): nuclear RNA export factor 3 [K14284]
- 104657745: nuclear RNA export factor 2 [K14284]
- 115898698: LOW QUALITY PROTEIN: nuclear RNA export factor 2-like [K14284]
- NXT2 (104674382): NTF2-related export protein 2 isoform X1 [K14285]
- NXT1 (104666927): NTF2-related export protein 1 [K14285]
- DDX39B (104661907): spliceosome RNA helicase DDX39B [K12812; EC 5.6.2.7]
- PYM1 (104673703): partner of Y14 and mago isoform X1 [K14294]
- SRRM1 (104656104): serine/arginine repetitive matrix protein 1 isoform X1 [K13171]
- RNGTT (104657908): mRNA-capping enzyme [K13917; EC 2.7.7.50, 3.6.1.74]
- RNMT (104671855): mRNA cap guanine-N7 methyltransferase [K00565; EC 2.1.1.56]
- FUS (104661574): RNA-binding protein FUS isoform X1 [K13098]
- TARDBP (104654365): TAR DNA-binding protein 43 [K23600]
- PABPN1L (104656047): embryonic polyadenylate-binding protein 2 isoform X1 [K14396]
- 104653614: embryonic polyadenylate-binding protein 2 [K14396]
- NUDT21 (104664019): cleavage and polyadenylation specificity factor subunit 5 [K14397]
- CPSF7 (104679388): cleavage and polyadenylation specificity factor subunit 7 isoform X1 [K14398]
- CPSF6 (104658665): cleavage and polyadenylation specificity factor subunit 6 isoform X1 [K14398]
- PAPOLG (104673501): poly(A) polymerase gamma isoform X1 [K14376; EC 2.7.7.19]
- PAPOLB (104668107): poly(A) polymerase beta [K14376; EC 2.7.7.19]
- PAPOLA (104654476): poly(A) polymerase alpha isoform X2 [K14376; EC 2.7.7.19]
- CLP1 (104677688): polyribonucleotide 5'-hydroxyl-kinase Clp1 [K14399; EC 2.7.1.78]
- PCF11 (104661998): pre-mRNA cleavage complex 2 protein Pcf11 isoform X1 [K14400]
- CPSF1 (104671672): cleavage and polyadenylation specificity factor subunit 1 [K14401]
- CPSF2 (104679040): LOW QUALITY PROTEIN: cleavage and polyadenylation specificity factor subunit 2 [K14402]
- CPSF3 (104675214): cleavage and polyadenylation specificity factor subunit 3 isoform X1 [K14403; EC 3.1.27.-]
- CPSF4L (104660084): putative cleavage and polyadenylation specificity factor subunit 4-like protein [K14404]
- CPSF4 (104672083): cleavage and polyadenylation specificity factor subunit 4 isoform X1 [K14404]
- FIP1L1 (104666886): pre-mRNA 3'-end-processing factor FIP1 isoform X1 [K14405]
- WDR33 (104662423): pre-mRNA 3' end processing protein WDR33 isoform X1 [K15542]
- WDR82 (104663710): WD repeat-containing protein 82 [K14962]
- PPP1CC (104675136): serine/threonine-protein phosphatase PP1-gamma catalytic subunit [K06269; EC 3.1.3.16]
- PPP1CA (104664823): serine/threonine-protein phosphatase PP1-alpha catalytic subunit [K06269; EC 3.1.3.16]
- PPP1CB (104668466): serine/threonine-protein phosphatase PP1-beta catalytic subunit [K06269; EC 3.1.3.16]
- SSU72 (104653544): RNA polymerase II subunit A C-terminal domain phosphatase SSU72 [K15544; EC 3.1.3.16]
- CSTF1 (104656976): cleavage stimulation factor subunit 1 [K14406]
- CSTF2 (104675588): cleavage stimulation factor subunit 2 isoform X1 [K14407]
- CSTF2T (104676725): cleavage stimulation factor subunit 2 tau variant [K14407]
- CSTF3 (104658337): cleavage stimulation factor subunit 3 [K14408]
- SYMPK (104673426): symplekin [K06100]
- MSI1 (104666250): RNA-binding protein Musashi homolog 1 [K14411]
- DAZAP1 (104671453): DAZ-associated protein 1 isoform X1 [K14411]
- MSI2 (104669812): RNA-binding protein Musashi homolog 2 isoform X1 [K14411]
- PABPC4 (104654873): polyadenylate-binding protein 4 isoform X1 [K13126]
- PABPC4L (104657746): polyadenylate-binding protein 4-like [K13126]
- 104656172: polyadenylate-binding protein 1-like 2 [K13126]
- PABPC3 (104659976): polyadenylate-binding protein 3 isoform X1 [K13126]
- PABPC1L (104678860): polyadenylate-binding protein 1-like isoform X3 [K13126]
- PABPC1 (104670826): polyadenylate-binding protein 1 [K13126]
- PABPC5 (104671060): polyadenylate-binding protein 5 [K13126]
- 115898786: polyadenylate-binding protein 1-like 2 [K13126]
- ETF1 (104681729): LOW QUALITY PROTEIN: eukaryotic peptide chain release factor subunit 1 [K03265]
- GSPT1 (104667695): eukaryotic peptide chain release factor GTP-binding subunit ERF3A isoform X3 [K03267]
- GSPT2 (104654572): eukaryotic peptide chain release factor GTP-binding subunit ERF3B isoform X1 [K03267]
- UPF1 (104680634): regulator of nonsense transcripts 1 isoform X1 [K14326; EC 5.6.2.5, 5.6.2.3]
- UPF2 (104664888): regulator of nonsense transcripts 2 [K14327]
- 104667848: serine/threonine-protein kinase SMG1 isoform X1 [K08873; EC 2.7.11.1]
- SMG7 (104666802): protein SMG7 isoform X1 [K14409]
- SMG5 (104664922): protein SMG5 [K11125]
- SMG6 (104682020): telomerase-binding protein EST1A isoform X1 [K11124; EC 3.1.-.-]
- PPP2CA (104659809): serine/threonine-protein phosphatase 2A catalytic subunit alpha isoform [K04382; EC 3.1.3.16]
- PPP2CB (104668221): serine/threonine-protein phosphatase 2A catalytic subunit beta isoform [K04382; EC 3.1.3.16]
- PPP2R1A (104672685): serine/threonine-protein phosphatase 2A 65 kDa regulatory subunit A alpha isoform [K03456]
- PPP2R1B (104677337): serine/threonine-protein phosphatase 2A 65 kDa regulatory subunit A beta isoform isoform X1 [K03456]
- PPP2R2D (104659744): serine/threonine-protein phosphatase 2A 55 kDa regulatory subunit B delta isoform isoform X5 [K04354]
- PPP2R2B (104678160): serine/threonine-protein phosphatase 2A 55 kDa regulatory subunit B beta isoform isoform X1 [K04354]
- PPP2R2A (104673955): serine/threonine-protein phosphatase 2A 55 kDa regulatory subunit B alpha isoform isoform X1 [K04354]
- PPP2R2C (104667559): protein phosphatase 2, regulatory subunit B, gamma [K04354]
- PPP2R3C (104679853): serine/threonine-protein phosphatase 2A regulatory subunit B'' subunit gamma isoform X1 [K11583]
- PPP2R3B (104663356): serine/threonine-protein phosphatase 2A regulatory subunit B'' subunit beta isoform X1 [K11583]
- PPP2R3A (104663566): serine/threonine-protein phosphatase 2A regulatory subunit B'' subunit alpha isoform X1 [K11583]
- 115895932: serine\/threonine-protein phosphatase 2A regulatory subunit B'' subunit beta-like [K11583]
- PPP2R5B (104662840): serine/threonine-protein phosphatase 2A 56 kDa regulatory subunit beta isoform [K11584]
- PPP2R5E (104673923): serine/threonine-protein phosphatase 2A 56 kDa regulatory subunit epsilon isoform isoform X1 [K11584]
- PPP2R5A (104669493): serine/threonine-protein phosphatase 2A 56 kDa regulatory subunit alpha isoform [K11584]
- PPP2R5D (104667330): serine/threonine-protein phosphatase 2A 56 kDa regulatory subunit delta isoform [K11584]
- PPP2R5C (104654440): serine/threonine-protein phosphatase 2A 56 kDa regulatory subunit gamma isoform isoform X1 [K11584]
- HBS1L (104668098): HBS1-like protein isoform X1 [K14416]
- PELO (104680209): protein pelota homolog [K06965]

Related pathways:
- Nucleocytoplasmic transport; RNA degradation; Spliceosome
